Reactions with no subsystem in Caecibacter massiliensis DSM 100188
Subsystem of AGORA2 Caecibacter massiliensis DSM 100188, a genome-scale metabolic model of Caecibacter massiliensis DSM 100188, version 2.01. It holds 4 reactions and 1 gene.

- ADP [cytosol] + 4 H+ [periplasm] + phosphate [cytosol] ⇌ ATP [cytosol] + H2O [cytosol] + 3 H+ [cytosol]. ATP synthase (four protons for one ATP), periplasmatic (EC 3.6.3.14), no gene assigned.
- ATP + Diphosphate → ADP + triphosphate(5-) in the cytosol. polyphosphate kinase, encoded by BQ2660_RS00190.
- ATP + phosphate ⇌ ADP + Diphosphate in the cytosol. polyphosphate kinase, encoded by BQ2660_RS00190.
- 0.0071953 10-Formyltetrahydrofolate + 0.0071953 2-Demethylmenaquinone 8 + 0.0071953 5-Methyltetrahydrofolate + 0.0071953 acyl carrier protein + 0.0030956 Peptidoglycan polymer (n subunits) + 0.0071953 Adenosylcobalamin + 0.26756 L-alanine + 0.0071953 S-Adenosyl-L-methionine + 0.1934 L-arginine + 0.14833 L-asparagine + 0.14833 L-aspartate + 41.2914 ATP + 0.0071953 Biotin + 0.0071953 calcium(2+) + 0.0071953 Chloride + 0.025117 cardiolipin (tetraoctadecanoyl, n-C18:0) + 0.0071953 CoA + 0.0071953 Co2+ + 0.025039 core oligosaccharide lipid A + 0.026124 CTP + 0.0071953 Cu2+ + 0.056954 L-cysteine + 0.013517 dATP + 0.013356 dCTP + 0.013356 dGTP + DNA replication + 0.013517 dTTP + 0.0071953 FAD + 0.0071953 Fe2+ + 0.0071953 Fe3+ + 0.0071953 FMN + 0.261 L-glutamine + 0.261 L-glutamate + 0.40933 Glycine + 0.0071953 Reduced glutathione + 0.042403 GTP + 41.257 H+ + 0.081948 L-histidine + 0.27043 L-isoleucine + 0.0071953 potassium + 0.02504 KDO(2)-lipid IV(A) with laurate + 0.34746 L-leucine + 0.3237 L-lysine + 0.1135 L-methionine + 0.0071953 magnesium + 0.0071953 Mn2+ + 0.0071953 Menaquinone 8 + 0.0071953 NAD+ + 0.0071953 NADP+ + 0.025117 phosphatidylethanolamine (dioctadecanoyl, n-C18:0) + 0.025117 Phosphatidylglycerol (dioctadecanoyl, n-C18:0) + 0.17619 L-phenylalanine + 0.0071953 Protoheme + 0.16103 L-proline + Protein biosynthesis + 0.0071953 Putrescine + 0.0071953 Pyridoxal 5-phosphate + 0.0071953 Ubiquinone-8 + 0.0071953 Riboflavin + RNA transcription + 0.21675 L-serine + 0.0071953 Siroheme + 0.0071953 sulfate + 0.0071953 Spermidine + 0.0071953 5,6,7,8-Tetrahydrofolate + 0.0071953 Thiamine diphosphate + 0.18684 L-threonine + 0.054496 L-tryptophan + 0.11104 L-tyrosine + 0.0071953 UDP-N-acetyl-alpha-D-glucosamine(2-) + 0.0030956 Undecaprenyl diphosphate + 0.028225 UTP + 0.30772 L-valine + 0.0071953 Zinc → 0.012382 Peptidoglycan polymer (n-1 subunits) + 41.257 ADP + 0.0071953 apoprotein + Produced biomass + 0.0071953 Cobinamide + 0.0071953 5,6-Dimethylbenzimidazole + 45.354 H2O + 41.2498 phosphate + 0.18489 Diphosphate in the cytosol. bio1, no gene assigned.